Organism: Calamus simplicifolius
Source: MapMan bin assignment (PLAZA 5.0)

Genes assigned to this bin (6):
CALSI_Maker00013126, CALSI_Maker00002504, CALSI_Maker00036813, CALSI_Maker00001186, CALSI_Maker00013144, CALSI_Maker00013165

MapMan bin: Nutrient uptake > metal homeostasis > reduction-based strategy uptake > metal ion-chelate reductase (FRO)
Identifier: 25.4.1.1
Parent bin: Nutrient uptake > metal homeostasis > reduction-based strategy uptake
